EMBL GEMs Paenibacillus bovis BD3526: Purine metabolism
Organism: Paenibacillus bovis BD3526
3 reactions and 3 genes.
The model file names no subsystems; reactions are grouped by the subsystem or pathway that their identifiers have in BiGG, VMH, KEGG or MetaCyc, so a group may be only a fragment of its pathway.

reaction | equation | compartment | EC | gene rule | PMID
DADNK: Deoxyadenosine kinase | ATP + Deoxyadenosine => ADP + DAMP + H+ | cytosol | 2.7.1.76 | WP_060532939.1 | -
DGNSK: Deoxyguanosine kinase | ATP + Deoxyguanosine => ADP + DGMP + H+ | cytosol | 2.7.1.113, 2.7.1.145, 2.7.1.74 | WP_060532937.1 | -
NDPK9: Nucleoside diphosphate kinase  ATPIDP | ATP + IDP => ADP + ITP | cytosol | 2.7.4.6 | WP_017814395.1 | -

Genes: WP_060532939.1, WP_060532937.1, WP_017814395.1